Tricarboxylic acid cycle in Olsenella uli DSM 7084

Class: Carbohydrate metabolism. Proteins placed by automatic annotation (unreviewed entries).

Sub-pathway: (S)-malate from fumarate
Step 1 of 1: fumarate hydratase (EC 4.2.1.2). Genes: fumC (Olsu_0380, E1QYP0)
  (S)-malate = fumarate + H2O [RHEA:12460]

Not placed at a step:
Other members. Genes: Olsu_0573 (E1QZ74)
